Selenocysteinyl-tRNA(Sec) biosynthesis in Auraticoccus monumenti

Class: Aminoacyl-tRNA biosynthesis. Proteins placed by automatic annotation (unreviewed entries).

Sub-pathway: L-seryl-tRNA(Sec) from L-serine and tRNA(Sec)
Step 1 of 1: serine--tRNA ligase (EC 6.1.1.11). Genes: serS (SAMN04489747_0326, A0A1G6SGT0)
  tRNA(Ser) + L-serine + ATP = L-seryl-tRNA(Ser) + AMP + diphosphate + H(+) [RHEA:12292]
  tRNA(Sec) + L-serine + ATP = L-seryl-tRNA(Sec) + AMP + diphosphate + H(+) [RHEA:42580]
